Glycerol degradation via glycerol kinase pathway in Lates calcarifer

Class: Polyol metabolism. Proteins placed by automatic annotation (unreviewed entries).

Sub-pathway: sn-glycerol 3-phosphate from glycerol
Step 1 of 1: glycerol kinase (EC 2.7.1.30). Genes: gk (A0A4W6DKZ8), ENSLCAG00010014881.1 (A0A4W6E113)
  glycerol + ATP = sn-glycerol 3-phosphate + ADP + H(+) [RHEA:21644]

Not placed at a step:
Other members. Genes: gk (A0A4W6DKR0), GK5 (A0A4W6FI06)
